Lipoate biosynthesis in Luteitalea pratensis DSM 100886

Genome GCF_001618865.1 (Acidobacteriota); 2 of 3 orthologous groups present.

- LipA, Lipoate synthase (COG0320; EC 2.8.1.8): LuPra_RS23325 (WP_110172980.1, 304 aa)
  [[Fe-S] cluster scaffold protein carrying a second [4Fe-4S](2+) cluster] + N(6)-octanoyl-L-lysyl-[protein] + 2 oxidized [2Fe-2S]-[ferredoxin] + 2 S-adenosyl-L-methionine + 4 H(+) = [[Fe-S] cluster scaffold protein] + N(6)-[(R)-dihydrolipoyl]-L-lysyl-[protein] + 4 Fe(3+) + 2 hydrogen sulfide + 2 5'-deoxyadenosine + 2 L-methionine + 2 reduced [2Fe-2S]-[ferredoxin]
- LipB, Lipoate-protein ligase B (COG0321; EC 2.3.1.181): LuPra_RS30010 (WP_110174183.1, 216 aa)
  octanoyl-[ACP] + L-lysyl-[protein] = N(6)-octanoyl-L-lysyl-[protein] + holo-[ACP] + H(+)
Not found in this genome: LplA (COG0095)
